A KEGG organism pathway
Organism: Echinops telfairi (small Madagascar hedgehog) (Eukaryotes > Animals > Mammals > other Eutheria)
Genes are placed on KEGG's reference pathway by orthology. The organism may not use every step.

## Interactions and regulation (reference wiring, genes placed by orthology)
Key: -> activation, -| inhibition, => induced expression, =| repressed expression, --- binding, -+- dissociation, ..> indirect effect, -/- lost interaction, ... state change.
LAMA1/LAMA2 --- DAG1
DAG1 --- DAG1
DAG1 --- DMD
DMD --- 101659333 [ACTB_G1]
ITGB1 group (ITGB1, ITGB3, ITGB4, ITGB5, ITGB6, ITGB7, ITGB8) --- 101659333 [ACTB_G1]
SSPN --- the complex of SGCD + SGCG/SGCZ + SGCB + SGCA/SGCE
DTNA --- the complex of SNTA1/SNTB2/SNTB1 + NOS1 + DMD
CAV3 --- NOS1
TNNC1 --- TNNI3; TNNT2
TNNT2 --- TNNI3; TPM1 group (TPM1, TPM2, TPM3, TPM4)
TNNI3 --- ACTC1
ACTC1 --- TPM1 group; 101661144 [MYH6_7]/101661465 [MYH6_7]
101661144 [MYH6_7]/101661465 [MYH6_7] --- MYL3; MYL2
MYBPC3 --- 101661144 [MYH6_7]/101661465 [MYH6_7]

## Genes
101656382: angiotensin-converting enzyme [K01283; EC 3.4.15.1]
101656494: angiotensin-converting enzyme-like protein Ace3 [K01283; EC 3.4.15.1]
TNF (101654642): tumor necrosis factor [K03156]
CACNA1C (101656925): voltage-dependent L-type calcium channel subunit alpha-1C [K04850]
CACNA1D (101651425): voltage-dependent L-type calcium channel subunit alpha-1D isoform X1 [K04851]
CACNA1F (101662493): voltage-dependent L-type calcium channel subunit alpha-1F [K04853]
CACNA1S (101658956): voltage-dependent L-type calcium channel subunit alpha-1S [K04857]
CACNA2D1 (101641825): voltage-dependent calcium channel subunit alpha-2/delta-1 [K04858]
CACNA2D2 (101664293): voltage-dependent calcium channel subunit alpha-2/delta-2 [K04859]
CACNA2D3 (101649275): voltage-dependent calcium channel subunit alpha-2/delta-3 [K04860]
CACNA2D4 (101662048): voltage-dependent calcium channel subunit alpha-2/delta-4 [K04861]
CACNB1 (101663627): voltage-dependent L-type calcium channel subunit beta-1 [K04862]
CACNB2 (101647286): voltage-dependent L-type calcium channel subunit beta-2 isoform X1 [K04863]
CACNB3 (101650161): LOW QUALITY PROTEIN: voltage-dependent L-type calcium channel subunit beta-3 [K04864]
CACNB4 (101662240): voltage-dependent L-type calcium channel subunit beta-4 isoform X1 [K04865]
CACNG1 (101664457): voltage-dependent calcium channel gamma-1 subunit [K04866]
CACNG2 (101658227): voltage-dependent calcium channel gamma-2 subunit [K04867]
CACNG3 (101656281): voltage-dependent calcium channel gamma-3 subunit [K04868]
CACNG4 (101662773): voltage-dependent calcium channel gamma-4 subunit [K04869]
CACNG5 (123522716): voltage-dependent calcium channel gamma-5 subunit [K04870]
CACNG6 (101641691): voltage-dependent calcium channel gamma-6 subunit [K04871]
CACNG7 (101641067): voltage-dependent calcium channel gamma-7 subunit [K04872]
CACNG8 (101641376): voltage-dependent calcium channel gamma-8 subunit [K04873]
RYR2 (101639879): ryanodine receptor 2 [K04962]
IL6 (101644240): interleukin-6 [K05405]
123522712: interleukin 6 [K05405]
IGF1 (101644114): insulin-like growth factor I isoform X2 [K05459]
LAMA1 (101644673): laminin subunit alpha-1 [K05637]
LAMA2 (101656678): laminin subunit alpha-2 isoform X1 [K05637]
101659333: LOW QUALITY PROTEIN: actin, cytoplasmic 2-like [K05692]
ITGB1 (101652501): integrin beta-1 isoform X2 [K05719]
SLC8A2 (101640703): sodium/calcium exchanger 2 isoform X2 [K05849]
SLC8A1 (101650159): sodium/calcium exchanger 1 isoform X13 [K05849]
SLC8A3 (101656329): sodium/calcium exchanger 3 isoform X1 [K05849]
ATP2A2 (101639123): sarcoplasmic/endoplasmic reticulum calcium ATPase 2 [K05853; EC 7.2.2.10]
ATP2A1 (101651580): sarcoplasmic/endoplasmic reticulum calcium ATPase 1 [K05853; EC 7.2.2.10]
ATP2A3 (101661059): sarcoplasmic/endoplasmic reticulum calcium ATPase 3 [K05853; EC 7.2.2.10]
TNNC1 (101649244): troponin C, slow skeletal and cardiac muscles [K05865]
DAG1 (101664189): dystroglycan 1 [K06265]
ITGA2B (101644908): LOW QUALITY PROTEIN: integrin alpha-IIb [K06476]
ITGA1 (101651763): integrin alpha-1 [K06480]
ITGA2 (101651459): integrin alpha-2 [K06481]
ITGA3 (101648576): LOW QUALITY PROTEIN: integrin alpha-3 [K06482]
ITGA4 (101640152): integrin alpha-4 [K06483]
ITGA5 (101640652): integrin alpha-5 [K06484]
ITGA6 (101663608): integrin alpha-6 [K06485]
ITGAV (101643277): integrin alpha-V [K06487]
ITGB3 (101653361): integrin beta-3 [K06493]
ITGB4 (101660073): integrin beta-4 [K06525]
ITGA7 (101639933): integrin alpha-7 isoform X2 [K06583]
ITGA8 (101659770): integrin alpha-8 [K06584]
ITGA9 (101653341): integrin alpha-9 [K06585]
ITGA10 (101654263): integrin alpha-10 [K06586]
ITGA11 (101653494): integrin alpha-11 [K06587]
ITGB5 (101645557): LOW QUALITY PROTEIN: integrin beta-5 [K06588]
ITGB6 (101653236): integrin beta-6 isoform X1 [K06589]
ITGB7 (101660910): integrin beta-7 [K06590]
ITGB8 (101662870): integrin beta-8 [K06591]
PRKAA1 (101642508): 5'-AMP-activated protein kinase catalytic subunit alpha-1 isoform X2 [K07198; EC 2.7.11.31]
PRKAA2 (101659697): 5'-AMP-activated protein kinase catalytic subunit alpha-2 [K07198; EC 2.7.11.31]
PRKAB2 (101649263): 5'-AMP-activated protein kinase subunit beta-2 isoform X1 [K07199]
PRKAB1 (101657327): 5'-AMP-activated protein kinase subunit beta-1 [K07199]
PRKAG1 (101647774): 5'-AMP-activated protein kinase subunit gamma-1 [K07200]
PRKAG2 (101649172): 5'-AMP-activated protein kinase subunit gamma-2 [K07200]
PRKAG3 (101662226): 5'-AMP-activated protein kinase subunit gamma-3 [K07200]
DES (101640979): desmin [K07610]
TPM3 (101654867): tropomyosin 3 [K09290]
AGT (101653271): angiotensinogen [K09821]
MYL2 (101663637): myosin regulatory light chain 2, ventricular/cardiac muscle isoform isoform X1 [K10351]
DMD (101640421): dystrophin [K10366]
TPM1 (101649570): tropomyosin alpha-1 chain [K10373]
TPM2 (101653899): tropomyosin 2 [K10374]
TPM4 (101664610): tropomyosin 4 [K10375]
TNNI3 (101648930): troponin I, cardiac muscle [K12044]
TNNT2 (101657482): troponin T, cardiac muscle [K12045]
ACTC1 (101652118): actin, alpha cardiac muscle 1 [K12314]
SGCD (101646512): delta-sarcoglycan [K12563]
SGCG (101640741): gamma-sarcoglycan [K12564]
SGCA (101647748): alpha-sarcoglycan [K12565]
SGCB (101660370): beta-sarcoglycan [K12566]
TTN (101664425): titin isoform X1 [K12567; EC 2.7.11.1]
MYBPC3 (101660162): myosin-binding protein C, cardiac-type [K12568]
EMD (101661798): emerin [K12569]
LMNA (101644090): lamin [K12641]
MYL3 (101644677): myosin light chain 3 [K12749]
CAV3 (101646670): caveolin-3 [K12959]
NOS1 (101649945): nitric oxide synthase, brain [K13240; EC 1.14.13.39]
TGFB1 (101650988): transforming growth factor beta-1 proprotein [K13375]
TGFB2 (101639819): transforming growth factor beta-2 proprotein isoform X2 [K13376]
TGFB3 (101642513): transforming growth factor beta-3 proprotein [K13377]
EDN1 (101649218): endothelin-1 [K16366]
101661144: myosin-6 [K17751]
101661465: LOW QUALITY PROTEIN: myosin-7 [K17751]
SSPN (101641073): sarcospan [K22194]
SNTA1 (101651415): alpha-syntrophin [K24063]
SNTB2 (101657206): beta-syntrophin [K24064]
SNTB1 (101659368): beta-syntrophin [K24064]
DTNA (101660351): dystrobrevin alpha [K26998]
SGCE (101648248): epsilon-sarcoglycan [K27061]
SGCZ (101638095): zeta-sarcoglycan [K27062]

The pathway described above: Hypertrophic cardiomyopathy - Echinops telfairi (small Madagascar hedgehog)
KEGG pathway etf05410
Class: Human Diseases > Cardiovascular disease
